Organism: Beta vulgaris subsp. vulgaris
Source: MapMan bin assignment (MapMan store resource 534)

Genes assigned to this bin (53):
bv6_155800_udan, bv2_029270_rtgc, bv7_161090_cdzy, bv2_023750_ksrc, bv_009290_qcyw, bv1_023320_oity, bv7_158250_eren, bv6_135560_wyxk, bv4_079440_yzxm, bv5_112510_onus, bv_008150_pfms, bv9_202390_utpk, bv8_189440_fsfj, bv4_074980_suei, bv6_149240_ffiw, bv4_078130_qtzh, bv3_063790_ejjy, bv8_185820_cggz, bv9_211890_aeir, bv5_108660_zayc, bv4_078200_giyh, bv1_002970_spiz, bv7_172290_wgtr, bv2_044890_mzrg, bv6_149220_cxrd,
bv5_100060_uwnw, bv1_007620_mkta, bv4_079660_uwpd, bv6_134120_cmuk, bv9_204140_wqhs, bv6_127630_kpji, bv5_117820_nzej, bv3_069050_rorc, bv6_149260_fkpe, bv4_094890_psos, bv2_025170_ehai, bv7_172270_hkxi, bv1_011730_ziaf, bv7_162430_hxti, bv5_110770_rjpy, bv3_070190_ocqo, bv6_134130_kone, bv6_149250_qora, bv2_038400_cyyk, bv5_123180_zish, bv6_134140_guwn, bv2_041700_thoh, bv1_007810_gqek, bv9_210710_onxk, bv6_141370_mcas,
bv7_180010_jato, bv8_194240_jdpp, bv6_149230_wrmg

MapMan bin: Protein homeostasis > proteolysis > aspartic-type peptidase activities > A1-class protease (Pepsin)
Identifier: 19.4.3.1
Parent bin: Protein homeostasis > proteolysis > aspartic-type peptidase activities
